Organism: Rodentibacter ratti. Proteins placed by automatic annotation (unreviewed entries).

Member: apolipoprotein N-acyltransferase (EC 2.3.1.269). Genes: lnt (BKG92_02515, A0A1V3L163)
  N-terminal S-1,2-diacyl-sn-glyceryl-L-cysteinyl-[lipoprotein] + a glycerophospholipid = N-acyl-S-1,2-diacyl-sn-glyceryl-L-cysteinyl-[lipoprotein] + a 2-acyl-sn-glycero-3-phospholipid + H(+) [RHEA:48228]

Pathway: lipoprotein biosynthesis (N-acyl transfer) (protein modification) in Rodentibacter ratti.
